One subsystem of EMBL GEMs Mycobacterium litorale F4, a genome-scale metabolic model of Mycobacterium litorale F4: 4 reactions and 6 genes.
The model file names no subsystems; reactions are grouped by the subsystem or pathway that their identifiers have in BiGG, VMH, KEGG or MetaCyc, so a group may be only a fragment of its pathway.

- NAD+ + R R 2 3 Butanediol <-> H+ + NADH + R Acetoin in the cytosol. R R  butanediol dehydrogenase (EC 1.1.1.4), encoded by WP_078017778.1.
- NAD+ + R Acetoin -> H+ + NADH + Diacetyl in the cytosol. Acetoin dehydrogenase (EC 1.1.1.303), encoded by WP_078017779.1.
- NADP+ + R Acetoin -> H+ + NADPH + Diacetyl in the cytosol. Acetoin dehydrogenase, encoded by WP_078017779.1.
- CO2 + H2O <-> H+ + Bicarbonate in the cytosol. HCO3 equilibration reaction (EC 4.2.1.1), encoded by WP_078018742.1 or WP_078021129.1 or WP_078021744.1 or WP_078021854.1 (can also be spontaneous).

Subsystem: Butanoate metabolism